# RNA processing > RNA splicing > U2-type-intron-specific major spliceosome > U2 small nuclear ribonucleoprotein particle (snRNP) > splicing factor 3A complex > SF3A2 component

Organism: Ostreococcus lucimarinus
Source: MapMan bin assignment (Mercator4 X4, Ensembl Plants 39)

Genes assigned to this bin (1):
- OSTLU_13495 (hypothetical protein)

Identifier: 16.4.1.2.3.2
Parent bin: RNA processing > RNA splicing > U2-type-intron-specific major spliceosome > U2 small nuclear ribonucleoprotein particle (snRNP) > splicing factor 3A complex
